Septin8
Organism: Mus musculus (translated from human by orthology)
Evidence: text mining, prediction, high-throughput screens or automatic expansion of pathway diagrams; not curated as such by hand
Identifier: Q8CHH9
Protein name: Septin-8

Text-mined or predicted regulation:
- Transcription factors without a cited paper, each regulates transcription of Septin8: Cebpa, Ctcf, E2f1, Egr1, Ets1, Fos, Gata3, Hnf4a, Mitf, Znf263 [PAZAR, DoRothEA confidence D]; Hbp1, Ikzf1, Zeb2 [ReMap, DoRothEA confidence D]; Stat1 [HOCOMOCO, PAZAR, DoRothEA confidence C]
- Phosphorylation at Ser242 by Mapkapk5 [RLIMS-P; PMID 22649572]; Gm42878 [RLIMS-P; PMID 22649572]